Glutathione metabolism in Psychrobacter glaciei
Subsystem of Psychrobacter_glaciei_A18_bc62__testmultiplegenomes_RAST_fbamodel_SEED_model (TheMEMOLab/SalmonMicrobialGenomeAtlas_SMGA), a genome-scale metabolic model of Psychrobacter glaciei. It holds 6 reactions and 10 genes.
The model file names no subsystems; reactions are grouped by the subsystem or pathway that their identifiers have in BiGG, VMH, KEGG or MetaCyc, so a group may be only a fragment of its pathway.

- ATP + Glycine + gamma-Glutamylcysteine -> ADP + Phosphate + GSH + H+ in the cytosol_0. gamma-L-Glutamyl-L-cysteine:glycine ligase (ADP-forming) (EC 6.3.2.3), encoded by Psychrobacter_glaciei_A18_bc62__testmultiplegenomes.RAST.CDS.245.
- H2O2 + 2 GSH -> 2 H2O + Oxidized glutathione in the cytosol_0. Glutathione:hydrogen-peroxide oxidoreductase (EC 1.11.1.9), encoded by Psychrobacter_glaciei_A18_bc62__testmultiplegenomes.RAST.CDS.1753.
- NADP + 2 GSH <-> NADPH + H+ + Oxidized glutathione in the cytosol_0. glutathione:NADP+ oxidoreductase (EC 1.6.4.2, 1.8.1.7), encoded by Psychrobacter_glaciei_A18_bc62__testmultiplegenomes.RAST.CDS.317.
- H2O + GSH <-> L-Glutamate + Cys-Gly in the cytosol_0. glutathione gamma glutamylaminopeptidase (EC 2.3.2.2, 3.4.19.13), encoded by Psychrobacter_glaciei_A18_bc62__testmultiplegenomes.RAST.CDS.1311.
- ATP + L-Glutamate + L-Cysteine -> ADP + Phosphate + H+ + gamma-Glutamylcysteine in the cytosol_0. L-Glutamate:L-cysteine gamma-ligase (ADP-forming) (EC 6.3.2.2), encoded by Psychrobacter_glaciei_A18_bc62__testmultiplegenomes.RAST.CDS.2676.
- H2O + Cys-Gly <-> Glycine + L-Cysteine in the cytosol_0. L cysteinylglycine dipeptidase (EC 3.4.11.1, 3.4.11.2, 3.4.11.23), encoded by Psychrobacter_glaciei_A18_bc62__testmultiplegenomes.RAST.CDS.2144 or Psychrobacter_glaciei_A18_bc62__testmultiplegenomes.RAST.CDS.1434 or (Psychrobacter_glaciei_A18_bc62__testmultiplegenomes.RAST.CDS.2663 or Psychrobacter_glaciei_A18_bc62__testmultiplegenomes.RAST.CDS.2662 or Psychrobacter_glaciei_A18_bc62__testmultiplegenomes.RAST.CDS.2661).